EMBL GEMs Antarctobacter heliothermus DSM 11445: Valine, leucine and isoleucine degradation
Organism: Antarctobacter heliothermus DSM 11445
5 reactions and 3 genes.
The model file names no subsystems; reactions are grouped by the subsystem or pathway that their identifiers have in BiGG, VMH, KEGG or MetaCyc, so a group may be only a fragment of its pathway.

1. 3-hydroxyacyl-CoA dehydratase (3-hydroxyisobutyryl-CoA) (mitochondria) (ECOAH12), EC 4.2.1.17
   H2O + 2-Methylprop-2-enoyl-CoA -> (S)-3-Hydroxyisobutyryl-CoA  (cytosol)

2. 2 Methylprop 2 enoyl CoA  2 Methylbut 2 enoyl CoA (ECOAH9ir), EC 4.2.1.17
   H2O + Trans-2-Methylbut-2-enoyl-CoA <-> (S)-3-Hydroxy-2-methylbutyryl-CoA  (cytosol)
   Genes: WP_089277935.1 or WP_089278251.1

3. 3 hydroxyacyl CoA dehydrogenase  2 Methylacetoacetyl CoA (HACD9), EC 1.1.1.35
   NAD+ + (S)-3-Hydroxy-2-methylbutyryl-CoA <-> H+ + NADH + 2-Methyl-3-acetoacetyl-CoA  (cytosol)

4. 2-Methylacetyl-CoA thiolase (MACCOAT), EC 2.3.1.9
   CoA + 2-Methyl-3-acetoacetyl-CoA -> Acetyl-CoA + Propanoyl-CoA  (cytosol)
   Genes: WP_089280049.1

5. 2-oxoisovalerate dehydrogenase (acylating; 3-methyl-2-oxopentanoate) (OIVD3), EC 1.2.1.25
   (S)-3-Methyl-2-oxopentanoate + CoA + NAD+ -> CO2 + NADH + 2-Methylbutanoyl-CoA  (cytosol)